Glycogen biosynthesis in Megasphaera cerevisiae DSM 20462

Class: Glycan biosynthesis. Proteins placed by automatic annotation (unreviewed entries).

Member: glucose-1-phosphate adenylyltransferase (EC 2.7.7.27). Genes: glgC (AB840_10195, A0A0J6ZMD3)
  alpha-D-glucose 1-phosphate + ATP + H(+) = ADP-alpha-D-glucose + diphosphate [RHEA:12120]
Member: starch synthase (EC 2.4.1.21). Genes: glgA (AB840_10175, A0A0J6WV43)
  [(1->4)-alpha-D-glucosyl](n) + ADP-alpha-D-glucose = [(1->4)-alpha-D-glucosyl](n+1) + ADP + H(+) [RHEA:18189]
Other members. Genes: glgB (AB840_10180, A0A0J6WU41)
